N-acetylneuraminate degradation in Latilactobacillus fuchuensis

Class: Amino-sugar metabolism. Proteins placed by automatic annotation (unreviewed entries).

Sub-pathway: D-fructose 6-phosphate from N-acetylneuraminate
Step 3 of 5: N-acylglucosamine-6-phosphate 2-epimerase (EC 5.1.3.9). Genes: nanE (LFUMFP_120038, A0A2N9DTD8), nanE (LFUMFP_30010, A0A2N9DW84)
  an N-acyl-D-glucosamine 6-phosphate = an N-acyl-D-mannosamine 6-phosphate [RHEA:23932]
Step 5 of 5: glucosamine-6-phosphate deaminase (EC 3.5.99.6). Genes: nagB (LFUMFP_130155, A0A2N9DTW9)
  alpha-D-glucosamine 6-phosphate + H2O = beta-D-fructose 6-phosphate + NH4(+) [RHEA:12172]
